A KEGG organism pathway
Organism: Cimex lectularius (bed bug) (Eukaryotes > Animals > Insects > other Insecta)
Projected from a reference pathway through KEGG orthologs, so not all of it need apply to this organism.

## Reaction sequence 1
1. 1-Phosphatidyl-D-myo-inositol => 1-Phosphatidyl-1D-myo-inositol 4-phosphate. ATP + 1-Phosphatidyl-D-myo-inositol <=> ADP + 1-Phosphatidyl-1D-myo-inositol 4-phosphate (R03361, EC 2.7.1.67). Catalysed by phosphatidylinositol 4-kinase A: Pi4KIIIalpha (106661843); phosphatidylinositol 4-kinase type 2: Pi4KIIalpha (106661932); phosphatidylinositol 4-kinase B: fwd (106674432).
2. 1-Phosphatidyl-1D-myo-inositol 4-phosphate => 1-Phosphatidyl-D-myo-inositol 4,5-bisphosphate. ATP + 1-Phosphatidyl-1D-myo-inositol 4-phosphate <=> ADP + 1-Phosphatidyl-D-myo-inositol 4,5-bisphosphate (R03469, EC 2.7.1.68). Catalysed by 1-phosphatidylinositol-4-phosphate 5-kinase: PIP5K59B (106674100).
3. 1-Phosphatidyl-D-myo-inositol 4,5-bisphosphate => D-myo-Inositol 1,4,5-trisphosphate. 1-Phosphatidyl-D-myo-inositol 4,5-bisphosphate + H2O <=> D-myo-Inositol 1,4,5-trisphosphate + 1,2-Diacyl-sn-glycerol (R03435, EC 3.1.4.11). Catalysed by phosphatidylinositol phospholipase C, gamma-1: sl (106662403); phosphatidylinositol phospholipase C, beta: norpA (106671062), Plc21C (106668013); phosphatidylinositol phospholipase C, epsilon: 112126115.
4. D-myo-Inositol 1,4,5-trisphosphate => 1D-myo-Inositol 1,3,4,5-tetrakisphosphate. ATP + D-myo-Inositol 1,4,5-trisphosphate <=> ADP + 1D-myo-Inositol 1,3,4,5-tetrakisphosphate (R03433, EC 2.7.1.127). Catalysed by 1D-myo-inositol-triphosphate 3-kinase: IP3K1 (106669940), IP3K2 (106661051).

## Reaction sequence 2
1. 1D-myo-Inositol 1,3,4-trisphosphate => 1D-myo-Inositol 1,3,4,6-tetrakisphosphate. ATP + 1D-myo-Inositol 1,3,4-trisphosphate <=> ADP + 1D-myo-Inositol 1,3,4,6-tetrakisphosphate (R03429, EC 2.7.1.159). Catalysed by inositol-1,3,4-trisphosphate 5/6-kinase / inositol-tetrakisphosphate 1-kinase: 106662859.
2. 1D-myo-Inositol 1,3,4,6-tetrakisphosphate => 1D-myo-Inositol 1,3,4,5,6-pentakisphosphate. ATP + 1D-myo-Inositol 1,3,4,6-tetrakisphosphate <=> ADP + 1D-myo-Inositol 1,3,4,5,6-pentakisphosphate (R03478, EC 2.7.1.140). Catalysed by inositol-polyphosphate multikinase: Ipk2 (106674014).
3. 1D-myo-Inositol 1,3,4,5,6-pentakisphosphate => Phytic acid. Phytic acid + ADP <=> 1D-myo-Inositol 1,3,4,5,6-pentakisphosphate + ATP (R05202, EC 2.7.1.158). Catalysed by inositol-pentakisphosphate 2-kinase: 112127226, 106664712.

## Reaction sequence 3 (genes listed for only part of it)
1. 1D-myo-Inositol 1,3,4,5-tetrakisphosphate => 1D-myo-Inositol 1,3,4-trisphosphate. 1D-myo-Inositol 1,3,4,5-tetrakisphosphate + H2O <=> 1D-myo-Inositol 1,3,4-trisphosphate + Orthophosphate (R03430, EC 3.1.3.56). Catalysed by inositol polyphosphate 5-phosphatase INPP5A: 5PtaseI (106669798); inositol polyphosphate 5-phosphatase INPP5J/K: 106664587.
2. 1D-myo-Inositol 1,3,4-trisphosphate => D-myo-Inositol 3,4-bisphosphate. 1D-myo-Inositol 1,3,4-trisphosphate + H2O <=> D-myo-Inositol 3,4-bisphosphate + Orthophosphate (R03427, EC 3.1.3.57). Catalysed by inositol polyphosphate 1-phosphatase: Ipp (106669705).
3. D-myo-Inositol 3,4-bisphosphate => 1D-myo-Inositol 3-phosphate. Reaction R04372. No gene is listed for this step.
4. 1D-myo-Inositol 3-phosphate => myo-Inositol. 1D-myo-Inositol 3-phosphate + H2O <=> myo-Inositol + Orthophosphate (R01187, EC 3.1.3.25). Catalysed by myo-inositol-1(or 4)-monophosphatase: 106672118, 106668235.

## Further reactions
- 1-Phosphatidyl-D-myo-inositol => Inositol 1-phosphate. 1-Phosphatidyl-D-myo-inositol + H2O <=> Inositol 1-phosphate + 1,2-Diacyl-sn-glycerol (R03332, EC 3.1.4.11). Catalysed by phosphatidylinositol phospholipase C, gamma-1: sl; phosphatidylinositol phospholipase C, beta: norpA, Plc21C; phosphatidylinositol phospholipase C, epsilon: 112126115.
- Inositol 1-phosphate => myo-Inositol. Inositol 1-phosphate + H2O <=> myo-Inositol + Orthophosphate (R01185, EC 3.1.3.25). Catalysed by myo-inositol-1(or 4)-monophosphatase: 106672118, 106668235.
- 3-Oxopropanoate => Acetyl-CoA. 3-Oxopropanoate + CoA + NAD+ <=> Acetyl-CoA + CO2 + NADH + H+ (R00705, EC 1.2.1.18, 1.2.1.27). Catalysed by malonate-semialdehyde dehydrogenase (acetylating) / methylmalonate-semialdehyde dehydrogenase: 106667591.
- 3-Oxopropanoate => Acetyl-CoA. 3-Oxopropanoate + CoA + NADP+ <=> Acetyl-CoA + CO2 + NADPH + H+ (R00706, EC 1.2.1.18). Catalysed by malonate-semialdehyde dehydrogenase (acetylating) / methylmalonate-semialdehyde dehydrogenase: 106667591.
- Glycerone phosphate => D-Glyceraldehyde 3-phosphate. D-Glyceraldehyde 3-phosphate <=> Glycerone phosphate (R01015, EC 5.3.1.1). Catalysed by triosephosphate isomerase (TIM): 106670385, 106667403.
- myo-Inositol => 1-Phosphatidyl-D-myo-inositol. CDP-diacylglycerol + myo-Inositol <=> CMP + 1-Phosphatidyl-D-myo-inositol (R01802, EC 2.7.8.11). Catalysed by CDP-diacylglycerol--inositol 3-phosphatidyltransferase: Pis (106668384).
- 1-Phosphatidyl-D-myo-inositol => 1-Phosphatidyl-1D-myo-inositol 3-phosphate. ATP + 1-Phosphatidyl-D-myo-inositol <=> ADP + 1-Phosphatidyl-1D-myo-inositol 3-phosphate (R03362, EC 2.7.1.137, 2.7.1.154). Catalysed by phosphatidylinositol 3-kinase: Pi3K59F (106670969); phosphatidylinositol-4-phosphate 3-kinase: Pi3K68D (106666598).
- 1-Phosphatidyl-1D-myo-inositol 3-phosphate => 1-Phosphatidyl-D-myo-inositol. 1-Phosphatidyl-1D-myo-inositol 3-phosphate + H2O <=> 1-Phosphatidyl-D-myo-inositol + Orthophosphate (R03363, EC 3.1.3.67). Catalysed by phosphatidylinositol-3,4,5-trisphosphate 3-phosphatase and dual-specificity protein phosphatase PTEN: Pten (106665060).
- Phosphatidylinositol-3,4,5-trisphosphate => 1-Phosphatidyl-D-myo-inositol 4,5-bisphosphate. Phosphatidylinositol-3,4,5-trisphosphate + H2O <=> 1-Phosphatidyl-D-myo-inositol 4,5-bisphosphate + Orthophosphate (R04513, EC 3.1.3.67). Catalysed by phosphatidylinositol-3,4,5-trisphosphate 3-phosphatase and dual-specificity protein phosphatase PTEN: Pten.
- 1-Phosphatidyl-D-myo-inositol 4,5-bisphosphate => 1-Phosphatidyl-1D-myo-inositol 4-phosphate. 1-Phosphatidyl-D-myo-inositol 4,5-bisphosphate + H2O <=> 1-Phosphatidyl-1D-myo-inositol 4-phosphate + Orthophosphate (R04404, EC 3.1.3.36). Catalysed by inositol polyphosphate 5-phosphatase INPP5B/F: Ocrl (106674114); inositol polyphosphate 5-phosphatase INPP5E: INPP5E (106669852); synaptojanin: Synj (106668135).
- 1-Phosphatidyl-1D-myo-inositol 4-phosphate => 1-Phosphatidyl-1D-myo-inositol 3,4-bisphosphate. ATP + 1-Phosphatidyl-1D-myo-inositol 4-phosphate <=> ADP + 1-Phosphatidyl-1D-myo-inositol 3,4-bisphosphate (R05795, EC 2.7.1.154). Catalysed by phosphatidylinositol-4-phosphate 3-kinase: Pi3K68D.
- 1-Phosphatidyl-1D-myo-inositol 3-phosphate => 1-Phosphatidyl-1D-myo-inositol 3,5-bisphosphate. ATP + 1-Phosphatidyl-1D-myo-inositol 3-phosphate <=> ADP + 1-Phosphatidyl-1D-myo-inositol 3,5-bisphosphate (R05802, EC 2.7.1.150). Catalysed by 1-phosphatidylinositol-3-phosphate 5-kinase: fab1 (106663040).
- 1-Phosphatidyl-1D-myo-inositol 3,5-bisphosphate => 1-Phosphatidyl-1D-myo-inositol 5-phosphate. 1-Phosphatidyl-1D-myo-inositol 3,5-bisphosphate + H2O <=> 1-Phosphatidyl-1D-myo-inositol 5-phosphate + Orthophosphate (R10928, EC 3.1.3.95). Catalysed by myotubularin-related protein 1/2: mtm (106666402); myotubularin-related protein 6/7/8: Mtmr6 (106663330); myotubularin-related protein 14: EDTP (106666870).
- 1-Phosphatidyl-1D-myo-inositol 5-phosphate => 1-Phosphatidyl-D-myo-inositol 4,5-bisphosphate. ATP + 1-Phosphatidyl-1D-myo-inositol 5-phosphate <=> ADP + 1-Phosphatidyl-D-myo-inositol 4,5-bisphosphate (R05803, EC 2.7.1.149). Catalysed by 1-phosphatidylinositol-5-phosphate 4-kinase: PIP4K (106674399).
- 1-Phosphatidyl-D-myo-inositol 4,5-bisphosphate => Phosphatidylinositol-3,4,5-trisphosphate. ATP + 1-Phosphatidyl-D-myo-inositol 4,5-bisphosphate <=> ADP + Phosphatidylinositol-3,4,5-trisphosphate (R04545, EC 2.7.1.153). Catalysed by phosphatidylinositol-4,5-bisphosphate 3-kinase catalytic subunit alpha/beta/delta: Pi3K92E (106672893).
- Phosphatidylinositol-3,4,5-trisphosphate => 1-Phosphatidyl-1D-myo-inositol 3,4-bisphosphate. Phosphatidylinositol-3,4,5-trisphosphate + H2O <=> 1-Phosphatidyl-1D-myo-inositol 3,4-bisphosphate + Orthophosphate (R09827, EC 3.1.3.36). Catalysed by inositol polyphosphate 5-phosphatase INPP5B/F: Ocrl; inositol polyphosphate 5-phosphatase INPP5E: INPP5E; synaptojanin: Synj.
- 1-Phosphatidyl-1D-myo-inositol 3,5-bisphosphate => 1-Phosphatidyl-1D-myo-inositol 3-phosphate. 1-Phosphatidyl-1D-myo-inositol 3,5-bisphosphate + H2O <=> 1-Phosphatidyl-1D-myo-inositol 3-phosphate + Orthophosphate (R12124, EC 3.1.3.-). Catalysed by phosphatidylinositol 3,5-bisphosphate 5-phosphatase: FIG4 (106674046).
- 1-Phosphatidyl-1D-myo-inositol 4-phosphate => 1-Phosphatidyl-D-myo-inositol. 1-Phosphatidyl-1D-myo-inositol 4-phosphate + H2O <=> 1-Phosphatidyl-D-myo-inositol + Orthophosphate (R11680, EC 3.1.3.-). Catalysed by phosphatidylinositol 4-phosphatase: Sac1 (106672873); phosphatidylinositol 4-phosphatase: sp3 (106669312).
- D-myo-Inositol 1,4,5-trisphosphate => 1D-myo-Inositol 1,4-bisphosphate. D-myo-Inositol 1,4,5-trisphosphate + H2O <=> 1D-myo-Inositol 1,4-bisphosphate + Orthophosphate (R03394, EC 3.1.3.56). Catalysed by inositol polyphosphate 5-phosphatase INPP5A: 5PtaseI; inositol polyphosphate 5-phosphatase INPP5J/K: 106664587.
- 1D-myo-Inositol 1,4-bisphosphate => myo-Inositol 4-phosphate. 1D-myo-Inositol 1,4-bisphosphate + H2O <=> myo-Inositol 4-phosphate + Orthophosphate (R03393, EC 3.1.3.57). Catalysed by inositol polyphosphate 1-phosphatase: Ipp.
- myo-Inositol 4-phosphate => myo-Inositol. myo-Inositol 4-phosphate + H2O <=> myo-Inositol + Orthophosphate (R01186, EC 3.1.3.25). Catalysed by myo-inositol-1(or 4)-monophosphatase: 106672118, 106668235.
- D-myo-Inositol 1,4,5-trisphosphate => 1D-myo-Inositol 1,4,5,6-tetrakisphosphate. ATP + D-myo-Inositol 1,4,5-trisphosphate <=> ADP + 1D-myo-Inositol 1,4,5,6-tetrakisphosphate (R05800, EC 2.7.1.151). Catalysed by inositol-polyphosphate multikinase: Ipk2.
- 1D-myo-Inositol 1,4,5,6-tetrakisphosphate => 1D-myo-Inositol 1,3,4,5,6-pentakisphosphate. ATP + 1D-myo-Inositol 1,4,5,6-tetrakisphosphate <=> ADP + 1D-myo-Inositol 1,3,4,5,6-pentakisphosphate (R05801, EC 2.7.1.151). Catalysed by inositol-polyphosphate multikinase: Ipk2.
- 1D-myo-Inositol 1,3,4,5-tetrakisphosphate => D-myo-Inositol 1,4,5-trisphosphate. 1D-myo-Inositol 1,3,4,5-tetrakisphosphate + H2O <=> D-myo-Inositol 1,4,5-trisphosphate + Orthophosphate (R03434, EC 3.1.3.62). Catalysed by multiple inositol-polyphosphate phosphatase / 2,3-bisphosphoglycerate 3-phosphatase: 106672500, 106668318, 106666202.
- 1D-myo-Inositol 1,3,4-trisphosphate => 1D-myo-Inositol 1,3,4,5-tetrakisphosphate. ATP + 1D-myo-Inositol 1,3,4-trisphosphate <=> ADP + 1D-myo-Inositol 1,3,4,5-tetrakisphosphate (R03428, EC 2.7.1.159). Catalysed by inositol-1,3,4-trisphosphate 5/6-kinase / inositol-tetrakisphosphate 1-kinase: 106662859.
- 1D-myo-Inositol 3,4,5,6-tetrakisphosphate <=> 1D-myo-Inositol 1,3,4,5,6-pentakisphosphate. ATP + 1D-myo-Inositol 3,4,5,6-tetrakisphosphate <=> ADP + 1D-myo-Inositol 1,3,4,5,6-pentakisphosphate (R03479, EC 2.7.1.134). Catalysed by inositol-1,3,4-trisphosphate 5/6-kinase / inositol-tetrakisphosphate 1-kinase: 106662859.
- D-Glucose 6-phosphate <=> 1D-myo-Inositol 3-phosphate (R07324, EC 5.5.1.4). Catalysed by myo-inositol-1-phosphate synthase: Inos (106671977).

Name of this pathway: Inositol phosphate metabolism - Cimex lectularius (bed bug)
KEGG pathway clec00562
Class: Metabolism > Carbohydrate metabolism

## Modules complete in this genome
- Inositol phosphate metabolism, PI=> PIP2 => Ins(1,4,5)P3 => Ins(1,3,4,5)P4 (M00130)
- Inositol phosphate metabolism, Ins(1,3,4)P3 => phytate (M00132)
